L-methionine biosynthesis via salvage pathway in Pseudolactococcus plantarum

Class: Amino-acid biosynthesis. Proteins placed by automatic annotation (unreviewed entries).

Other members. Genes: RU87_GL001425 (A0A2A5S0I3)
